Type II secretion/Type IV pili in Weeksella virosa DSM 16922

Genome GCF_000189415.1 (Bacteroidota); 1 of 27 orthologous groups present.

- PilF, Type IV pilus assembly pilotin PilF, contains TPR repeats (COG3063): WEEVI_RS02980 (WP_013597701.1, 455 aa), WEEVI_RS09970 (WP_013599010.1, 177 aa)
Not found in this genome: EpsS (COG6003), FimT (COG4970), GspC (COG3031), GspD (COG1450), GspE (COG2804), GspF (COG1459), GspL (COG4972), GspM (COG3166), GspN (COG6001), GspO (COG1989), GspO (COG2165), GspS (COG6002), ComE (COG4796), PulJ (COG4795), PilO (COG3167), FimV (COG3170), PilA (COG4969), PilE (COG4968), PilJ (COG6004), PilT (COG2805), PilV (COG4967), PilW (COG4966), PilX (COG4726), PilY1 (COG3419), PilX2 (COG6006), PilY2 (COG6005)
